Organism: Planosporangium mesophilum. Proteins placed by automatic annotation (unreviewed entries).

Member: apolipoprotein N-acyltransferase (EC 2.3.1.269). Genes: lnt (Pme01_20270, A0A8J3WZK7)
  N-terminal S-1,2-diacyl-sn-glyceryl-L-cysteinyl-[lipoprotein] + a glycerophospholipid = N-acyl-S-1,2-diacyl-sn-glyceryl-L-cysteinyl-[lipoprotein] + a 2-acyl-sn-glycero-3-phospholipid + H(+) [RHEA:48228]

Pathway: lipoprotein biosynthesis (N-acyl transfer) (protein modification) in Planosporangium mesophilum.
